Organism: Rattus norvegicus (translated from human by orthology)

Regulation collected from pathway and interaction resources:
- A0A0G2JSI8 regulates transcription of [this gene product] [HTRIdb; PMID 20610535]

Target: Tmeff1
Identifier: Q9QYV1
Protein name: Tomoregulin-1